Fatty Acid Metabolism in Neomicrococcus aestuarii B18
Subsystem of EMBL GEMs Neomicrococcus aestuarii B18, a genome-scale metabolic model of Neomicrococcus aestuarii B18. It holds 4 reactions and 2 genes.
The model file names no subsystems; reactions are grouped by the subsystem or pathway that their identifiers have in BiGG, VMH, KEGG or MetaCyc, so a group may be only a fragment of its pathway.

reaction | equation | compartment | EC | gene rule | PMID
Palmitoyl CoA desaturase  n C160CoA   n C161CoA | H+ + NADPH + O2 + Palmitoyl-CoA (n-C16:0CoA) → 2 H2O + Hexadecenoyl-CoA (n-C16:1CoA) + NADP+ | cytosol | 1.14.19.1 | WP_084637214.1 | -
FAO11 | ATP + 8 CoA + 6 FAD + 7 H2O + Hexadecenoate (n-C16:1) + 7 NAD+ → 8 Acetyl-CoA + AMP + 6 FADH2 + 7 H+ + 7 NADH + Diphosphate | cytosol | - | - | -
Fatty acid oxidation (octadecanoate) | ATP + 9 CoA + 8 FAD + 8 H2O + 8 NAD+ + Octadecanoate (n-C18:0) → 9 Acetyl-CoA + AMP + 8 FADH2 + 8 H+ + 8 NADH + Diphosphate | cytosol | - | - | -
Fatty acid synthase  n C140 | Dodecanoate (n-C12:0) + 3 H+ + Malonyl-CoA + 2 NADPH → CO2 + CoA + H2O + 2 NADP+ + Tetradecanoate (n-C14:0) | cytosol | 2.3.1.85 | WP_071893450.1 | -

Genes: WP_084637214.1, WP_071893450.1